# RNA polymerase - Plasmodium adleri
KEGG pathway plag03020
Organism: Plasmodium adleri (Eukaryotes > Protists > Alveolates > Apicomplexans)
Projected from a reference pathway through KEGG orthologs, so not all of it need apply to this organism.
Class: Genetic Information Processing > Transcription

Genes:
  PADL01_0508200 (39740398): DNA-directed RNA polymerase I subunit RPA1 [K02999; EC 2.7.7.6]
  PADL01_1133000 (39742575): DNA-directed RNA polymerase I subunit RPA2 [K03002; EC 2.7.7.6]
  PADL01_1358200 (39743828): DNA-directed RNA polymerase I subunit RPA43 [K03004]
  PADL01_0317100 (39740029): DNA-directed RNA polymerase II subunit RPB1 [K03006; EC 2.7.7.6]
  PADL01_0706800 (39740995): DNA-directed RNA polymerases I, II, and III subunit RPABC5 [K03007]
  PADL01_1303700 (39743283): DNA-directed RNA polymerase II subunit RPB11 [K03008]
  PADL01_1341800 (39743664): DNA-directed RNA polymerases I, II, and III subunit RPABC4 [K03009]
  PADL01_0214500 (39739820): DNA-directed RNA polymerase II subunit RPB2 [K03010; EC 2.7.7.6]
  PADL01_0922000 (39741750): DNA-directed RNA polymerase II subunit RPB3 [K03011]
  PADL01_0204300 (39739719): DNA-directed RNA polymerase II subunit RPB4 [K03012]
  PADL01_1363700 (39743884): DNA-directed RNA polymerases I, II, and III subunit RPABC1 [K03013]
  PADL01_0302100 (39739880): DNA-directed RNA polymerases I, II, and III subunit RPABC2 [K03014]
  PADL01_1025800 (39742136): DNA-directed RNA polymerase II subunit RPB7 [K03015]
  PADL01_1214200 (39742850): DNA-directed RNA polymerases I, II, and III subunit RPABC3 [K03016]
  PADL01_0108000 (39739626): DNA-directed RNA polymerase II subunit RPB9 [K03017]
  PADL01_1328000 (39743526): DNA-directed RNA polymerase III subunit RPC1 [K03018; EC 2.7.7.6]
  PADL01_0205300 (39739729): DNA-directed RNA polymerase III subunit RPC11 [K03019]
  PADL01_1414900 (39744090): DNA-directed RNA polymerases I and III subunit RPAC2 [K03020]
  PADL01_1207000 (39742778): DNA-directed RNA polymerase III subunit RPC2 [K03021; EC 2.7.7.6]
  PADL01_1102900 (39742275): DNA-directed RNA polymerase III subunit RPC8 [K03022]
  PADL01_1421200 (39744152): DNA-directed RNA polymerase III subunit RPC6 [K03025]
  PADL01_1141500 (39742660): DNA-directed RNA polymerases I and III subunit RPAC1 [K03027]
  PADL01_1306400 (39743310): DNA-directed RNA polymerase subunit alpha [K03040; EC 2.7.7.6]
  PADL01_1472600 (39744662): DNA-directed RNA polymerase subunit alpha [K03040; EC 2.7.7.6]
